# Chromatin organisation > DNA methylation > RNA-directed DNA methylation (RdDM) pathway > non-canonical RdDM pathway > protein factor (NERD)

Organism: Citrus clementina
Source: MapMan bin assignment (PLAZA 5.0)

Genes assigned to this bin (2):
- LOC18034793 (zinc finger CCCH domain-containing protein 19)
- LOC18036874 (zinc finger CCCH domain-containing protein 44)

Identifier: 12.5.1.15.1
Parent bin: Chromatin organisation > DNA methylation > RNA-directed DNA methylation (RdDM) pathway > non-canonical RdDM pathway
